Organism: Rattus norvegicus (translated from human by orthology)

Regulation collected from pathway and interaction resources:
A0A0G2JSI8 regulates transcription of [this gene product] [HTRIdb; PMID 20610535]

Target: Dhrs7b
Identifier: Q5RJY4
Protein name: Peroxisomal reductase activating PPAR-gamma